Arginine biosynthesis - Acinetobacter vivianii
KEGG pathway aviv00220
Organism: Acinetobacter vivianii (Prokaryotes > Bacteria > other Gammaproteobacteria > Acinetobacter)
Projected from a reference pathway through KEGG orthologs, so not all of it need apply to this organism.
Class: Metabolism > Amino acid metabolism

## Ornithine biosynthesis, glutamate => ornithine (module M00028, complete in this genome)
(1) L-Glutamate => N-Acetyl-L-glutamate. Acetyl-CoA + L-Glutamate <=> CoA + N-Acetyl-L-glutamate (R00259, EC 2.3.1.1). Catalysed by glutamate N-acetyltransferase / amino-acid N-acetyltransferase: argJ (LF296_03830); amino-acid N-acetyltransferase: argA (LF296_18195).
(2) N-Acetyl-L-glutamate => N-Acetyl-L-glutamate 5-phosphate. ATP + N-Acetyl-L-glutamate <=> ADP + N-Acetyl-L-glutamate 5-phosphate (R02649, EC 2.7.2.8). Catalysed by acetylglutamate kinase: argB (LF296_04780).
(3) N-Acetyl-L-glutamate 5-phosphate => N-Acetyl-L-glutamate 5-semialdehyde. N-Acetyl-L-glutamate 5-semialdehyde + Orthophosphate + NADP+ <=> N-Acetyl-L-glutamate 5-phosphate + NADPH + H+ (R03443, EC 1.2.1.38). Catalysed by N-acetyl-gamma-glutamyl-phosphate reductase: argC (LF296_09405).
(4) N-Acetyl-L-glutamate 5-semialdehyde => N-Acetylornithine. N-Acetylornithine + 2-Oxoglutarate <=> N-Acetyl-L-glutamate 5-semialdehyde + L-Glutamate (R02283, EC 2.6.1.11). Catalysed by acetylornithine/N-succinyldiaminopimelate aminotransferase: LF296_09580.
(5) N-Acetylornithine <=> L-Ornithine. N-Acetylornithine + L-Glutamate <=> L-Ornithine + N-Acetyl-L-glutamate (R02282, EC 2.3.1.35). Catalysed by glutamate N-acetyltransferase / amino-acid N-acetyltransferase: argJ.

## Arginine biosynthesis, ornithine => arginine (module M00844, complete in this genome)
(1) Carbamoyl phosphate + L-Ornithine => L-Citrulline. Carbamoyl phosphate + L-Ornithine <=> Orthophosphate + L-Citrulline (R01398, EC 2.1.3.3). Catalysed by ornithine carbamoyltransferase: argF (LF296_08105).
(2) L-Citrulline + L-Aspartate => N-(L-Arginino)succinate. ATP + L-Citrulline + L-Aspartate <=> AMP + Diphosphate + N-(L-Arginino)succinate (R01954, EC 6.3.4.5). Catalysed by argininosuccinate synthase: argG (LF296_11430).
(3) N-(L-Arginino)succinate => L-Arginine + Fumarate. N-(L-Arginino)succinate <=> Fumarate + L-Arginine (R01086, EC 4.3.2.1). Catalysed by argininosuccinate lyase: argH (LF296_17115).

## Ornithine-ammonia cycle (module M00978, partly present)
(1) Ammonia => L-Glutamine. ATP + L-Glutamate + Ammonia <=> ADP + Orthophosphate + L-Glutamine (R00253, EC 6.3.1.2). Catalysed by glutamine synthetase: glnA (LF296_13170).
(2) L-Glutamine => Carbamoyl phosphate. 2 ATP + L-Glutamine + HCO3- + H2O <=> 2 ADP + Orthophosphate + L-Glutamate + Carbamoyl phosphate (R00575, EC 6.3.5.5). Catalysed by carbamoyl-phosphate synthase large subunit: carB (LF296_14245); carbamoyl-phosphate synthase small subunit: carA (LF296_14240).
(3) Carbamoyl phosphate => L-Citrulline. Reaction R01398 (argF), as in step 1 of module M00844.
(4) L-Citrulline => N-(L-Arginino)succinate. Reaction R01954 (argG), as in step 2 of module M00844.
(5) N-(L-Arginino)succinate => L-Arginine. Reaction R01086 (argH), as in step 3 of module M00844.
(6) L-Arginine => CO2 + Ammonia. Reaction R13308. No gene is listed for this step.

## Further reactions
L-Glutamate <=> Ammonia. L-Glutamate + NAD+ + H2O <=> 2-Oxoglutarate + Ammonia + NADH + H+ (R00243, EC 1.4.1.3). Catalysed by glutamate dehydrogenase (NAD(P)+): LF296_05430, LF296_10685.
L-Glutamate <=> Ammonia. L-Glutamate + NADP+ + H2O <=> 2-Oxoglutarate + Ammonia + NADPH + H+ (R00248, EC 1.4.1.3, 1.4.1.4). Catalysed by glutamate dehydrogenase (NAD(P)+): LF296_05430, LF296_10685; glutamate dehydrogenase (NADP+): gdhA (LF296_13465).
L-Glutamine => Ammonia. L-Glutamine + H2O <=> L-Glutamate + Ammonia (R00256, EC 3.5.1.2, 6.3.5.5). Catalysed by glutaminase: LF296_05740; carbamoyl-phosphate synthase large subunit: carB; carbamoyl-phosphate synthase small subunit: carA.
Urea <=> Urea-1-carboxylate. ATP + Urea + HCO3- <=> ADP + Orthophosphate + Urea-1-carboxylate (R00774, EC 6.3.4.6). Catalysed by urea/guanidine carboxylase: uca (LF296_09220).
Urea-1-carboxylate => CO2. Urea-1-carboxylate + H2O <=> 2 CO2 + 2 Ammonia (R00005, EC 3.5.1.54). Catalysed by allophanate hydrolase: atzF (LF296_09225).
2-Oxoglutarate => L-Glutamate. L-Alanine + 2-Oxoglutarate <=> Pyruvate + L-Glutamate (R00258, EC 2.6.1.2). Catalysed by alanine-synthesizing transaminase: LF296_07120.
2-Oxoglutarate => L-Glutamate. L-Aspartate + 2-Oxoglutarate <=> Oxaloacetate + L-Glutamate (R00355, EC 2.6.1.1). Catalysed by aspartate aminotransferase: LF296_13105.

## Modules complete in this genome
Ornithine biosynthesis, glutamate => ornithine (M00028)
Arginine biosynthesis, ornithine => arginine (M00844)
